AGORA2 Helicobacter apodemus SCJK1: genome-scale metabolic model of Helicobacter apodemus SCJK1 (version 2.01)
AGORA2 reconstructs the metabolism of human-associated microbes: drafts from KBase/ModelSEED refined with the DEMETER pipeline (Heinken et al. 2023, PMID 36658342).

The model has 975 reactions, 947 metabolites and 434 genes. Metabolites by compartment: cytoplasm 769, extracellular 89, periplasm 89.
Reactions are grouped by the subsystem they have in other AGORA2 strains.

Subsystems (reactions, genes):
- Transport, periplasmatic: 183, 0
- Glycerophospholipid metabolism: 121, 12
- Exchange/demand reaction: 98, 100
- Fatty acid synthesis: 78, 4
- Nucleotide interconversion: 34, 15
- Lipopolysaccharide biosynthesis: 30, 13
- Valine, leucine, and isoleucine metabolism: 25, 15
- Cell wall biosynthesis: 22, 17
- Arginine and proline metabolism: 19, 19
- Folate metabolism: 18, 9
- Peptide metabolism: 18, 3
- Glycolysis/gluconeogenesis: 17, 16
- Methionine and cysteine metabolism: 16, 10
- Citric acid cycle: 15, 12
- Histidine metabolism: 12, 12
- Respiration: 12, 6
- Pentose phosphate pathway: 12, 11
- Purine synthesis: 11, 10
- NAD metabolism: 11, 6
- Terpenoid backbone biosynthesis: 11, 7
- Phenylalanine metabolism: 11, 9
- Vitamin B2 metabolism: 10, 8
- Glycine, serine, alanine, and threonine metabolism: 10, 8
- Pyruvate metabolism: 9, 15
- Tryptophan metabolism: 9, 6
- Fatty acid oxidation: 9, 3
- Aminosugar metabolism: 9, 7
- CoA synthesis: 9, 7
- Alanine and aspartate metabolism: 9, 12
- Ubiquinone and other terpenoid-quinone biosynthesis: 9, 0
- Pyrimidine synthesis: 9, 12
- Heme synthesis: 7, 6
- Vitamin B6 metabolism: 6, 6
- Vitamin B12 metabolism: 6, 1
- Urea cycle: 6, 5
- Thiamine metabolism: 6, 7
- Biotin metabolism: 5, 6
- Lysine metabolism: 5, 4
- Fructose and mannose metabolism: 5, 5
- Glutamate metabolism: 5, 4
- Propanoate metabolism: 5, 5
- Inositol phosphate metabolism: 4, 3
- Beta-alanine metabolism: 4, 3
- Tyrosine metabolism: 4, 5
- Glyoxylate and dicarboxylate metabolism: 4, 6
- Butanoate metabolism: 3, 4
- Glutathione metabolism: 3, 4
- Tetrahydrobiopterin metabolism: 3, 3
- Cholesterol metabolism: 3, 2
- ROS detoxification: 3, 6
- Unassigned: 3, 2
- Pyrimidine catabolism: 2, 2
- Nucleotide sugar metabolism: 2, 3
- Galactose metabolism: 2, 2
- Purine catabolism: 1, 1
- Pentose and glucuronate interconversions: 1, 1
- Nucleotide salvage pathway: 1, 1
- Aminobenzoate degradation: 1, 1
- Transport, extracellular: 1, 0
- tRNA Charging: 1, 1
- Miscellaneous: 1, 2
- Biosynthesis of siderophore group nonribosomal peptides: 1, 1
- Oxidative phosphorylation: 1, 1
- Selenoamino acid metabolism: 1, 1
- Others: 1, 1
- Sulfur metabolism: 1, 2
- Reactions with no subsystem: 1, 0